Cationic antimicrobial peptide (CAMP) resistance - Methylomagnum ishizawai
KEGG pathway misz01503
Organism: Methylomagnum ishizawai (Prokaryotes > Bacteria > other Gammaproteobacteria > Methylomagnum)
Projected from a reference pathway through KEGG orthologs, so not all of it need apply to this organism.
Class: Human Diseases > Drug resistance: antimicrobial

[Interactions and regulation (reference wiring, genes placed by orthology)]
* Key: -> activation, -| inhibition, => induced expression, =| repressed expression, --- binding, -+- dissociation, ..> indirect effect, -/- lost interaction, ... state change.
* C18G peptide -> phoQ
* phoQ -> phoP
* MishRS11D_06920 [cpxR] => MishRS11D_15210 [amiABC]; degQ/mucD/MishRS11D_00610 [degP]; dsbA
* MishRS11D_09580 [acrA]/MishRS11D_12020 [acrA] --- tolC/MishRS11D_10230 [tolC]
* lpxA_1/lpxA_2 -> KDO2-lipid A

[Genes]
* phoQ (MishRS11D_26180): two-component sensor histidine kinase [K07637; EC 2.7.13.3]
* phoP (MishRS11D_26170): DNA-binding response regulator [K07660]
* MishRS11D_06920: DNA-binding response regulator [K07662]
* MishRS11D_15210: hypothetical protein [K01448; EC 3.5.1.28]
* MishRS11D_00610: serine protease [K04771; EC 3.4.21.107]
* degQ (MishRS11D_28830): serine endoprotease DegQ [K04771; EC 3.4.21.107]
* mucD (MishRS11D_31510): serine protease MucD [K04771; EC 3.4.21.107]
* dsbA (MishRS11D_06540): thiol:disulfide interchange protein [K03673; EC 1.8.4.15]
* MishRS11D_09580: hemolysin D [K03585]
* MishRS11D_12020: hemolysin D [K03585]
* MishRS11D_10230: channel protein TolC [K12340]
* tolC (MishRS11D_30460): outer membrane channel protein TolC [K12340]
* lpxA_1 (MishRS11D_16230): acyl-[acyl-carrier-protein]--UDP-N-acetylglucosam ine O-acyltransferase [K00677; EC 2.3.1.129]
* lpxA_2 (MishRS11D_18820): acyl-[acyl-carrier-protein]--UDP-N-acetylglucosam ine O-acyltransferase [K00677; EC 2.3.1.129]
